MapMan bin: Solute transport > channels > MIP family > plasma membrane intrinsic protein (PIP)
Species: Oryza sativa Japonica Group
Database: MapMan bin assignment (MapMan store resource 541)
Identifier: 24.3.1.2
Parent bin: Solute transport > channels > MIP family

Genes assigned to this bin (13):
- LOC4343119 (aquaporin PIP2-4-like)
- LOC4330248 (aquaporin PIP1-1-like)
- LOC9270874 (probable aquaporin PIP1-2)
- LOC4335226 (probable aquaporin PIP2-6)
- LOC4331194 (aquaporin PIP 1-3-like)
- LOC_Os07g26640
- LOC_Os10g34000
- LOC4336424 (probable aquaporin PIP2-3)
- LOC4347729 (probable aquaporin PIP2-7)
- LOC4330049 (probable aquaporin PIP2-2)
- LOC4334873 (probable aquaporin PIP2-8)
- LOC4343121 (aquaporin PIP2-5-like)
- LOC4343122 (probable aquaporin PIP2-1)
